Regulon: Bv3_060480_yxxg targets
Species: Beta vulgaris
Database: PlantRegMap
Method: promoter scan with the factor's binding motif, no further support

Genes with the motif in their promoter (119):
Bv6_137830_mzda, Bv_041311z7859, Bv3_066160_hfxt, Bv4_097210_jqfr, Bv_013000_dnqd, Bv6_144280_imwf, Bv_010670_psas, Bv4_074780_twop, Bv_038851z6587, Bv3_063910_hadr, Bv8_198880_jqge, Bv_013250_pgya, Bv_029441z3260, Bv2_043340_stpe, Bv_024501z2117, Bv_042171z8468, Bv5_105821z1365, Bv7_178740_ynzu, Bv7_167450_erem, Bv_040181z7247, Bv5_121960_rkjp, Bv7_178170_nxgz, Bv_017520_muyp, Bv1_021620_tgsg, Bv5_120210_oftw,
Bv6_156050_nizj, Bv6_139720_hfgn, Bv2_032910_fdft, Bv8_187090_fidy, Bv4_078080_qjtq, Bv6_130800_swki, Bv9_211930_qnpc, Bv8_187820_cxud, Bv_018491z964, Bv3_057670_wahd, Bv9_209710_hnao, Bv_034420_qtua, Bv_000610_snsi, Bv9_223410_ydhc, Bv8_187780_acum, Bv3_056620_aehg, Bv2_033660_yinc, Bv7_159010_tzwj, Bv3_057970_xsqa, Bv6_127900_qzuu, Bv3_065750_tsee, Bv_034060_pcuc, Bv8_200571z2959, Bv_030501z3554, Bv3_070280_hkfi,
Bv7_174500_kqig, Bv_042320_jjwq, Bv1_006830_unuu, Bv_027061z2682, Bv9_223900_kejr, Bv_026711z2607, Bv2_046241z622, Bv6_153701z2203, Bv6_136770_impt, Bv6_146500_ndso, Bv8_182080_yzir, Bv4_084950_zrxi, Bv5_100860_dcci, Bv4_083711z1011, Bv5_101880_nqws, Bv8_190380_fcje, Bv4_075750_odxq, Bv7_175060_razt, Bv6_129580_xaoe, Bv8_197160_rzii, Bv1_021240_uqeq, Bv3_067270_dxqu, Bv_042801z8990, Bv_016850_oyqt, Bv9_205450_nqku,
Bv3_064650_ykdw, Bv5_121570_njdo, Bv7_174730_utft, Bv9_207051z3088, Bv6_143420_hnzf, Bv4_095080_xigo, Bv9_223640_qiyh, Bv5_099170_tadr, Bv4_072300_jiwa, Bv8_193811z2931, Bv_035671z5201, Bv_008020_hcsn, Bv8_189731z2883, Bv4_093031z1171, Bv_037641z6049, Bv_007801z248, Bv4_079140_xstj, Bv_016320_kcsi, Bv6_143840_drtt, Bv9_205370_jrqh, Bv5_111140_eazm, Bv7_164470_cqmf, Bv_002400_rodq, Bv_009240_oiqy, Bv_024771z2181,
Bv4_097631z1309, Bv_031751z3900, Bv6_152600_fjca, Bv4_081971z982, Bv4_076760_zezf, Bv6_154310_ccop, Bv3_060250_rouy, Bv_009320_qrjh, Bv5_126420_ggit, Bv4_083770_ufkm, Bv7_173830_frmo, Bv1_004550_iyof, Bv8_192310_rykj, Bv5_102370_xiuh, Bv6_128530_fdye, Bv_041290_izfn, Bv5_109930_mrpd, Bv9_215010_ppgz, Bv9_217980_kstj
